EMBL GEMs Polaribacter reichenbachii 6Alg 8T: Tyrosine metabolism
Organism: Polaribacter reichenbachii 6Alg 8T
6 reactions and 5 genes.
The model file names no subsystems; reactions are grouped by the subsystem or pathway that their identifiers have in BiGG, VMH, KEGG or MetaCyc, so a group may be only a fragment of its pathway.

1. 4 Hydroxyphenylpyruvateoxygen oxidoreductase (34HPPOR), EC 1.13.11.27
   3-(4-Hydroxyphenyl)pyruvate + O2 => CO2 + Homogentisate  (cytosol)
   Genes: WP_068357276.1

2. Homogentisateoxygen 1 2 oxidoreductase  decyclizing (HGNTOR), EC 1.13.11.5
   O2 + Homogentisate => H+ + 4 Maleylacetoacetate  (cytosol)
   Genes: WP_068357279.1

3. Maleylacetoacetate isomerase (MACACI), EC 5.2.1.2
   4 Maleylacetoacetate => 4 Fumarylacetoacetate  (cytosol)

4. Fumarylacetoacetase (FUMAC), EC 3.7.1.2
   H2O + 4 Fumarylacetoacetate => Acetoacetate + Fumarate + H+  (cytosol)
   Genes: WP_068359978.1

5. 5 carboxymethyl 2 hydroxymuconate delta isomerase (5CM2HMUDI), EC 5.3.3.10
   5-Carboxymethyl-2-hydroxymuconate => 5-Carboxy-2-oxohept-3-enedioate  (cytosol)

6. 2-hydroxyhepta-2,4-diene-1,7-dioate isomerase (HHDDI)
   2-Hydroxyhepta-2-4-dienedioate <=> 2-Oxohept-3-ene-1,7-dioate  (cytosol)
   Genes: WP_068360144.1 or WP_068364908.1